Pathway: Renin secretion - Leopardus geoffroyi (Geoffroy's cat)
KEGG pathway lgf04924
Organism: Leopardus geoffroyi (Geoffroy's cat) (Eukaryotes > Animals > Mammals > Carnivora)
Genes are placed on KEGG's reference pathway by orthology. The organism may not use every step.
Class: Organismal Systems > Endocrine system

Interactions and regulation (reference wiring, genes placed by orthology)
* Key: -> activation, -| inhibition, => induced expression, =| repressed expression, --- binding, -+- dissociation, ..> indirect effect, -/- lost interaction, ... state change.
* L-Adrenaline -> ADRB1/ADRB2/ADRB3
* L-Noradrenaline -> ADRB1/ADRB2/ADRB3
* Prostaglandin E2 -> PTGER2/PTGER4
* Adenosine -> ADORA1
* ADORA1 -> GNAI3/GNAI2/GNAI1
* GNAI3/GNAI2/GNAI1 -| ADCY5/ADCY6
* ADCY5/ADCY6 -> 3',5'-Cyclic AMP
* 3',5'-Cyclic AMP -> PRKACB/PRKACA
* PRKACB/PRKACA -> CREB1; KCNMA1
* CREB1 => REN
* ADCYAP1 -> ADCYAP1R1
* AQP1 -> PTGER2/PTGER4 (indirect effect)
* Calcium cation -| ADCY5/ADCY6
* EDN1/EDN3 -> EDNRA
* EDNRA -> GNAQ
* EDNRA -| KCNJ2
* GNAQ -> PLCB1 group (PLCB1, PLCB4, PLCB2, PLCB3)
* PLCB1 group -> D-myo-Inositol 1,4,5-trisphosphate
* D-myo-Inositol 1,4,5-trisphosphate -> ITPR1/ITPR2/ITPR3
* AGTR1 -> Angiotensin II
* AGTR1 -> GNAQ
* Calcium cation -> PDE1B/PDE1A/PDE1C; CALM3 group (CALM3, CALM2, CALML4, CALM1, CALML6, 123590535 [CALM], 123590817 [CALM])
* CALM3 group -> PPP3CB group (PPP3CB, PPP3CC, PPP3CA, PPP3R1, PPP3R2)
* Nitric oxide -> GUCY1A1/GUCY1A2/GUCY1B1
* GUCY1A1/GUCY1A2/GUCY1B1 -> 3',5'-Cyclic GMP
* 3',5'-Cyclic GMP -| PDE3A/PDE3B
* NPPA -> NPR1
* NPR1 -> 3',5'-Cyclic GMP

Genes
* ACE (123603907): (RefSeq) angiotensin-converting enzyme isoform X1 [K01283; EC 3.4.15.1]
* CTSB (123589883): cathepsin B [K01363; EC 3.4.22.1]
* REN (123586838): renin [K01380; EC 3.4.23.15]
* CALM3 (123578148): calmodulin [K02183]
* CALM2 (123580752): calmodulin [K02183]
* CALML4 (123582821): calmodulin [K02183]
* CALM1 (123584214): calmodulin [K02183]
* 123590535: calmodulin [K02183]
* 123590817: calmodulin [K02183]
* CALML6 (123599782): calmodulin [K02183]
* ADRB1 (123577098): adrenergic receptor beta-1 [K04141]
* ADRB2 (123576656): adrenergic receptor beta-2 [K04142]
* ADRB3 (123589044): adrenergic receptor beta-3 [K04143]
* AGTR1 (123611430): angiotensin II receptor type 1 [K04166]
* EDNRA (123591679): endothelin receptor type A [K04197]
* PTGER2 (123583834): prostaglandin E receptor 2 [K04259]
* PTGER4 (123577389): prostaglandin E receptor 4 [K04261]
* ADORA1 (123586861): adenosine receptor A1 [K04265]
* PRKACB (123598133): protein kinase A [K04345; EC 2.7.11.11]
* PRKACA (123605395): protein kinase A [K04345; EC 2.7.11.11]
* PPP3CB (123577392): serine/threonine-protein phosphatase 2B catalytic subunit [K04348; EC 3.1.3.16]
* PPP3CC (123587585): serine/threonine-protein phosphatase 2B catalytic subunit [K04348; EC 3.1.3.16]
* PPP3CA (123594809): serine/threonine-protein phosphatase 2B catalytic subunit [K04348; EC 3.1.3.16]
* ADCYAP1R1 (123606658): pituitary adenylate cyclase-activating polypeptide type I receptor [K04587]
* GNAI3 (123598399): guanine nucleotide-binding protein G(i) subunit alpha [K04630]
* GNAI2 (123605651): guanine nucleotide-binding protein G(i) subunit alpha [K04630]
* GNAI1 (123606376): guanine nucleotide-binding protein G(i) subunit alpha [K04630]
* GNAQ (123593351): guanine nucleotide-binding protein G(q) subunit alpha [K04634]
* CACNA1C (123591276): voltage-dependent calcium channel L type alpha-1C [K04850]
* CACNA1D (123605748): voltage-dependent calcium channel L type alpha-1D [K04851]
* CACNA1F (123595280): voltage-dependent calcium channel L type alpha-1F [K04853]
* CACNA1S (123586917): voltage-dependent calcium channel L type alpha-1S [K04857]
* KCNMA1 (123576648): potassium large conductance calcium-activated channel subfamily M alpha member 1 [K04936]
* ITPR1 (123605915): inositol 1,4,5-triphosphate receptor type 1 [K04958]
* ITPR2 (123590145): inositol 1,4,5-triphosphate receptor type 2 [K04959]
* ITPR3 (123608252): inositol 1,4,5-triphosphate receptor type 3 [K04960]
* KCNJ2 (123603990): potassium inwardly-rectifying channel subfamily J member 2 [K04996]
* CLCA1 (123598175): calcium-activated chloride channel regulator 1 [K05027]
* CLCA2 (123598173): calcium-activated chloride channel regulator 2 [K05028]
* CLCA4 (123598176): calcium-activated chloride channel regulator 3/4 [K05030]
* 123598178: calcium-activated chloride channel regulator 3/4 [K05030]
* EDN3 (123579921): endothelin-3 [K05227]
* ADCYAP1 (123587571): pituitary adenylate cyclase-activating polypeptide [K05262]
* PLCB1 (123580491): phosphatidylinositol phospholipase C, beta [K05858; EC 3.1.4.11]
* PLCB4 (123580494): phosphatidylinositol phospholipase C, beta [K05858; EC 3.1.4.11]
* PLCB2 (123583174): phosphatidylinositol phospholipase C, beta [K05858; EC 3.1.4.11]
* PLCB3 (123601890): phosphatidylinositol phospholipase C, beta [K05858; EC 3.1.4.11]
* CREB1 (123599378): cyclic AMP-responsive element-binding protein 1 [K05870]
* PPP3R1 (123580885): serine/threonine-protein phosphatase 2B regulatory subunit [K06268]
* PPP3R2 (123593663): serine/threonine-protein phosphatase 2B regulatory subunit [K06268]
* ADCY5 (123610975): adenylate cyclase 5 [K08045; EC 4.6.1.1]
* ADCY6 (123590984): adenylate cyclase 6 [K08046; EC 4.6.1.1]
* AGT (123576492): angiotensinogen [K09821]
* AQP1 (123606655): aquaporin-1 [K09864]
* GUCY1A1 (123591042): guanylate cyclase soluble subunit alpha [K12318; EC 4.6.1.2]
* GUCY1A2 (123600593): guanylate cyclase soluble subunit alpha [K12318; EC 4.6.1.2]
* GUCY1B1 (123591037): guanylate cyclase soluble subunit beta [K12319; EC 4.6.1.2]
* NPR1 (123586664): atrial natriuretic peptide receptor 1 [K12323; EC 4.6.1.2]
* NPPA (123599930): natriuretic peptide A [K12334]
* PDE3B (123601412): cGMP-inhibited 3',5'-cyclic phosphodiesterase B [K13296; EC 3.1.4.17]
* PDE1B (123590097): calcium/calmodulin-dependent 3',5'-cyclic nucleotide phosphodiesterase [K13755; EC 3.1.4.17]
* PDE1A (123599172): calcium/calmodulin-dependent 3',5'-cyclic nucleotide phosphodiesterase [K13755; EC 3.1.4.17]
* PDE1C (123606663): calcium/calmodulin-dependent 3',5'-cyclic nucleotide phosphodiesterase [K13755; EC 3.1.4.17]
* ORAI1 (123587354): calcium release-activated calcium channel protein 1 [K16056]
* EDN1 (123608027): endothelin-1 [K16366]
* PDE3A (123590568): cGMP-inhibited 3',5'-cyclic phosphodiesterase A [K19021; EC 3.1.4.17]
* PRKG2 (123595784): cGMP-dependent protein kinase 2 [K19477; EC 2.7.11.12]
